Organism: Rubrobacter xylanophilus DSM 9941. Proteins placed by automatic annotation (unreviewed entries).

Sub-pathway: L-ornithine and urea from L-arginine
Step 1 of 1: arginase (EC 3.5.3.1). Genes: Rxyl_1270 (Q1AWJ4)
  L-arginine + H2O = urea + L-ornithine [RHEA:20569]

Pathway: urea cycle (nitrogen metabolism) in Rubrobacter xylanophilus DSM 9941.
